Selenocysteinyl-tRNA(Sec) biosynthesis in Bifidobacterium bohemicum DSM 22767

Class: Aminoacyl-tRNA biosynthesis. Proteins placed by automatic annotation (unreviewed entries).

Sub-pathway: L-seryl-tRNA(Sec) from L-serine and tRNA(Sec)
Step 1 of 1: serine--tRNA ligase (EC 6.1.1.11). Genes: serS (BBOH_1650, A0A086ZEG9)
  tRNA(Sec) + L-serine + ATP = L-seryl-tRNA(Sec) + AMP + diphosphate + H(+) [RHEA:42580]
  tRNA(Ser) + L-serine + ATP = L-seryl-tRNA(Ser) + AMP + diphosphate + H(+) [RHEA:12292]
